# Chromatin organisation > post-translational histone modification > PRC1 bifunctional histone ubiquitination and methylation reader complex > core components > regulatory component EMF1

Organism: Elaeis guineensis
Source: MapMan bin assignment (PLAZA 5.0)

Genes assigned to this bin (5):
p5.00_sc00116_p0081 p5.00_sc00050_p0138 p5.00_sc00001_p0421 p5.00_sc00116_p0082 p5.00_sc00065_p0107

Identifier: 12.3.6.1.3
Parent bin: Chromatin organisation > post-translational histone modification > PRC1 bifunctional histone ubiquitination and methylation reader complex > core components
